Galactose metabolism in Lactobacillus antri DSM 16041
Subsystem of AGORA2 Lactobacillus antri DSM 16041, a genome-scale metabolic model of Lactobacillus antri DSM 16041, version 2.01. It holds 6 reactions and 9 genes.
Reactions are grouped by the subsystem they have in other AGORA2 strains.

1. b-galactosidase (LACZ), EC 3.2.1.23
   H2O + Lactose → D-Galactose + D-glucose  (cytoplasm)
   Genes: (525309.3.peg.1498 and 525309.3.peg.1499 and 525309.3.peg.1500) or 525309.3.peg.389 or 525309.3.peg.395

2. Galactokinase (GALK), EC 2.7.1.6
   ATP + D-Galactose → ADP + D-galactopyranose 1-phosphate + H+  (cytoplasm)
   Genes: 525309.3.peg.1358

3. Galactose-1-Phosphate Uridylyltransferase (GALT), EC 2.7.7.10, 2.7.7.64
   D-galactopyranose 1-phosphate + H+ + UTP ⇌ Diphosphate + UDP-D-galactose(2-)  (cytoplasm)
   Genes: 525309.3.peg.1359

4. UDPglucose 4-Epimerase (UDPG4E), EC 5.1.3.2
   UDPglucose ⇌ UDP-D-galactose(2-)  (cytoplasm)
   Genes: 525309.3.peg.1035

5. UDPglucose-Hexose-1-Phosphate Uridylyltransferase (UGLT), EC 2.7.7.12
   D-galactopyranose 1-phosphate + UDPglucose ⇌ D-Glucose 1-phosphate + UDP-D-galactose(2-)  (cytoplasm)

6. UTP-Glucose-1-Phosphate Uridylyltransferase (GALU), EC 2.7.7.9
   D-Glucose 1-phosphate + H+ + UTP ⇌ Diphosphate + UDPglucose  (cytoplasm)
   Genes: 525309.3.peg.1060

Genes: 525309.3.peg.1358, 525309.3.peg.1359, 525309.3.peg.1060, 525309.3.peg.1498, 525309.3.peg.1499, 525309.3.peg.1500, 525309.3.peg.389, 525309.3.peg.395, 525309.3.peg.1035